MapMan bin: Cytoskeleton organisation > microtubular network > Kinesin microtubule-based motor protein activities > motor protein (Kinesin-12)
Species: Zea mays
Database: MapMan bin assignment (MapMan store resource 537)
Identifier: 20.1.3.10
Parent bin: Cytoskeleton organisation > microtubular network > Kinesin microtubule-based motor protein activities

Genes assigned to this bin (6):
- LOC103652124 (kinesin-like protein KIN-12F)
- LOC542638 (kinesin-related protein13)
- LOC103633476 (kinesin-like protein KIN-12E)
- LOC103644012 (kinesin-like protein KIN-12G)
- LOC100502013 (uncharacterized LOC100502013)
- LOC103625706 (kinesin-like protein KIN-12G)
